AMP biosynthesis via de novo pathway in Vagococcus coleopterorum

Class: Purine metabolism. Proteins placed by automatic annotation (unreviewed entries).

Sub-pathway: AMP from IMP
Step 1 of 2: adenylosuccinate synthase (EC 6.3.4.4). Genes: purA (G7081_02160, A0A6G8ALM0)
  IMP + L-aspartate + GTP = N(6)-(1,2-dicarboxyethyl)-AMP + GDP + phosphate + 2 H(+) [RHEA:15753]
Step 2 of 2: adenylosuccinate lyase (EC 4.3.2.2). Genes: purB (G7081_07500, A0A6G8APD0)
  (2S)-2-[5-amino-1-(5-phospho-beta-D-ribosyl)imidazole-4-carboxamido]succinate = 5-amino-1-(5-phospho-beta-D-ribosyl)imidazole-4-carboxamide + fumarate [RHEA:23920]
  N(6)-(1,2-dicarboxyethyl)-AMP = fumarate + AMP [RHEA:16853]
